7-cyano-7-deazaguanine biosynthesis in Allomuricauda ruestringensis DSM 13258

Class: Purine metabolism. Proteins placed by automatic annotation (unreviewed entries).

Member: 6-carboxytetrahydropterin synthase (EC 4.1.2.50). Genes: Murru_2904 (G2PJH7), Murru_2177 (G2PMB9), Murru_0741 (G2PRZ6)
  7,8-dihydroneopterin 3'-triphosphate + H2O = 6-carboxy-5,6,7,8-tetrahydropterin + triphosphate + acetaldehyde + 2 H(+) [RHEA:27966]
Member: 7-carboxy-7-deazaguanine synthase (EC 4.3.99.3). Genes: queE (Murru_0624, G2PSK1)
  6-carboxy-5,6,7,8-tetrahydropterin + H(+) = 7-carboxy-7-carbaguanine + NH4(+) [RHEA:27974]
